Protoporphyrin-IX biosynthesis in Chitinophaga ginsengisoli

Class: Porphyrin-containing compound metabolism. Proteins placed by automatic annotation (unreviewed entries).

Sub-pathway: 5-aminolevulinate from L-glutamyl-tRNA(Glu)
Step 1 of 2: glutamyl-tRNA reductase (EC 1.2.1.70). Genes: hemA (CLV42_104161, A0A2P8GCZ3)
  (S)-4-amino-5-oxopentanoate + tRNA(Glu) + NADP(+) = L-glutamyl-tRNA(Glu) + NADPH + H(+) [RHEA:12344]
Step 2 of 2: glutamate-1-semialdehyde 2,1-aminomutase (EC 5.4.3.8). Genes: hemL (CLV42_104155, A0A2P8GD23)
  (S)-4-amino-5-oxopentanoate = 5-aminolevulinate [RHEA:14265]

Sub-pathway: coproporphyrinogen-III from 5-aminolevulinate
Step 1 of 4: porphobilinogen synthase (EC 4.2.1.24). Genes: CLV42_104156 (A0A2P8GD12)
  2 5-aminolevulinate = porphobilinogen + 2 H2O + H(+) [RHEA:24064]
Step 4 of 4: uroporphyrinogen decarboxylase (EC 4.1.1.37). Genes: hemE (CLV42_104158, A0A2P8GD21)
  uroporphyrinogen III + 4 H(+) = coproporphyrinogen III + 4 CO2 [RHEA:19865]

Sub-pathway: protoporphyrinogen-IX from coproporphyrinogen-III (AdoMet route)
Step 1 of 1: coproporphyrinogen dehydrogenase (EC 1.3.98.3). Genes: CLV42_101233 (A0A2P8GND2)
  coproporphyrinogen III + 2 S-adenosyl-L-methionine = protoporphyrinogen IX + 2 5'-deoxyadenosine + 2 L-methionine + 2 CO2 [RHEA:15425]
